# Tbrg4
Organism: Mus musculus (translated from human by orthology)
Evidence: text mining, prediction, high-throughput screens or automatic expansion of pathway diagrams; not curated as such by hand
Identifier: Q91YM4
Protein name: FAST kinase domain-containing protein 4

Text-mined or predicted regulation:
1. Transcription factors without a cited paper, each regulates transcription of Tbrg4: Brf2, Smad5, Tgif2 [ReMap, DoRothEA confidence D]; Cebpa, Ctcf, Egr1, Esr1, Ets1, Hnf4a, Mitf, Stat1 [PAZAR, DoRothEA confidence D]; E2f4 [ARACNe-GTEx, PAZAR, DoRothEA confidence D]; Elk4, Myc [ENCODE-proximal]; Foxa1, Usf1 [ENCODE-distal]